# Thiamine metabolism - Agarivorans sediminis
KEGG pathway agz00730
Organism: Agarivorans sediminis (Prokaryotes > Bacteria > other Gammaproteobacteria > Agarivorans)
Genes are placed on KEGG's reference pathway by orthology. The organism may not use every step.
Class: Metabolism > Metabolism of cofactors and vitamins

[Thiamine biosynthesis, prokaryotes, AIR (+ DXP/tyrosine) => TMP/TPP (module M00127, complete in this genome)]
1. Sulfur-carrier protein => Adenylyl-[sulfur-carrier protein]. Sulfur-carrier protein + ATP <=> Adenylyl-[sulfur-carrier protein] + Diphosphate (R07459, EC 2.7.7.73). Catalysed by sulfur carrier protein ThiS adenylyltransferase: moeB (M0C34_19530).
2. Adenylyl-[sulfur-carrier protein] => Thiocarboxy-[sulfur-carrier protein]. [Enzyme]-S-sulfanylcysteine + Adenylyl-[sulfur-carrier protein] + Reduced acceptor <=> AMP + Thiocarboxy-[sulfur-carrier protein] + [Enzyme]-cysteine + Acceptor (R07461, EC 2.8.1.4). Catalysed by tRNA uracil 4-sulfurtransferase: thiI (M0C34_15080).
3. New starting compound: L-Tyrosine => Iminoglycine. L-Tyrosine + S-Adenosyl-L-methionine + Reduced acceptor <=> Iminoglycine + 4-Cresol + 5'-Deoxyadenosine + L-Methionine + Acceptor (R10246, EC 4.1.99.19). Catalysed by 2-iminoacetate synthase: thiH (M0C34_19515).
4. 1-Deoxy-D-xylulose 5-phosphate + Iminoglycine + Thiocarboxy-[sulfur-carrier protein] => 2-[(2R,5Z)-2-Carboxy-4-methylthiazol-5(2H)-ylidene]ethyl phosphate. 1-Deoxy-D-xylulose 5-phosphate + Iminoglycine + Thiocarboxy-[sulfur-carrier protein] <=> 2-[(2R,5Z)-2-Carboxy-4-methylthiazol-5(2H)-ylidene]ethyl phosphate + Sulfur-carrier protein + 2 H2O (R10247, EC 2.8.1.10). Catalysed by thiazole synthase: M0C34_19520.
5. 2-[(2R,5Z)-2-Carboxy-4-methylthiazol-5(2H)-ylidene]ethyl phosphate => 2-(2-Carboxy-4-methylthiazol-5-yl)ethyl phosphate. Reaction R09977. No gene is listed for this step.
6. New starting compound: Aminoimidazole ribotide => 4-Amino-2-methyl-5-(phosphooxymethyl)pyrimidine. Aminoimidazole ribotide + S-Adenosyl-L-methionine <=> 4-Amino-2-methyl-5-(phosphooxymethyl)pyrimidine + 5'-Deoxyadenosine + L-Methionine + Formate + CO (R03472, EC 4.1.99.17). Catalysed by phosphomethylpyrimidine synthase: thiC (M0C34_19540).
7. 4-Amino-2-methyl-5-(phosphooxymethyl)pyrimidine => 4-Amino-5-hydroxymethyl-2-methylpyrimidine diphosphate. ATP + 4-Amino-2-methyl-5-(phosphooxymethyl)pyrimidine <=> ADP + 4-Amino-5-hydroxymethyl-2-methylpyrimidine diphosphate (R04509, EC 2.7.4.7). Catalysed by hydroxymethylpyrimidine kinase / phosphomethylpyrimidine kinase / thiamine-phosphate diphosphorylase: thiE (M0C34_19535).
8. 4-Amino-5-hydroxymethyl-2-methylpyrimidine diphosphate + 2-(2-Carboxy-4-methylthiazol-5-yl)ethyl phosphate => Thiamin monophosphate. 4-Amino-5-hydroxymethyl-2-methylpyrimidine diphosphate + 2-(2-Carboxy-4-methylthiazol-5-yl)ethyl phosphate <=> Thiamin monophosphate + Diphosphate + CO2 (R10712, EC 2.5.1.3). Catalysed by hydroxymethylpyrimidine kinase / phosphomethylpyrimidine kinase / thiamine-phosphate diphosphorylase: thiE.
9. Thiamin monophosphate => Thiamin diphosphate. ATP + Thiamin monophosphate <=> ADP + Thiamin diphosphate (R00617, EC 2.7.4.16). Catalysed by thiamine-monophosphate kinase: thiL (M0C34_15145).

[Thiamine salvage pathway, HMP/HET => TMP (module M00899, partly present)]
1. 5-(2-Hydroxyethyl)-4-methylthiazole => 4-Methyl-5-(2-phosphooxyethyl)thiazole. Reaction R04448. No gene is listed for this step.
2. New starting compound: 4-Amino-5-hydroxymethyl-2-methylpyrimidine => 4-Amino-2-methyl-5-(phosphooxymethyl)pyrimidine. ATP + 4-Amino-5-hydroxymethyl-2-methylpyrimidine <=> ADP + 4-Amino-2-methyl-5-(phosphooxymethyl)pyrimidine (R03471, EC 2.7.1.49). Catalysed by hydroxymethylpyrimidine kinase / phosphomethylpyrimidine kinase / thiamine-phosphate diphosphorylase: thiE.
3. 4-Amino-2-methyl-5-(phosphooxymethyl)pyrimidine => 4-Amino-5-hydroxymethyl-2-methylpyrimidine diphosphate. Reaction R04509 (thiE), as in step 7 of module M00127.
4. 4-Amino-5-hydroxymethyl-2-methylpyrimidine diphosphate + 4-Methyl-5-(2-phosphooxyethyl)thiazole => Thiamin monophosphate. 4-Amino-5-hydroxymethyl-2-methylpyrimidine diphosphate + 4-Methyl-5-(2-phosphooxyethyl)thiazole <=> Diphosphate + Thiamin monophosphate (R03223, EC 2.5.1.3). Catalysed by hydroxymethylpyrimidine kinase / phosphomethylpyrimidine kinase / thiamine-phosphate diphosphorylase: thiE.

[Further reactions]
- Thiamin monophosphate => Thiamine. Thiamin monophosphate + H2O <=> Thiamine + Orthophosphate (R02135, EC 3.1.3.1, 3.1.3.100). Catalysed by alkaline phosphatase: M0C34_14580, M0C34_14585; ribosome biogenesis GTPase / thiamine phosphate phosphatase: rsgA (M0C34_05280), rsgA (M0C34_17785).
- Thiamin diphosphate => Thiamin monophosphate. Thiamin diphosphate + H2O <=> Thiamin monophosphate + Orthophosphate (R00615, EC 3.6.1.-). Catalysed by ribosome biogenesis GTPase / thiamine phosphate phosphatase: rsgA.
- Thiamin diphosphate => Thiamin triphosphate. Thiamin diphosphate + ADP <=> Thiamin triphosphate + AMP (R11319, EC 2.7.4.3). Catalysed by adenylate kinase: adk (M0C34_10850).
- Thiamine => Thiamin monophosphate. ATP + Thiamine <=> ADP + Thiamin monophosphate (R02134, EC 2.7.1.89). Catalysed by thiamine kinase: M0C34_15525.
- D-Glyceraldehyde 3-phosphate + Pyruvate => 1-Deoxy-D-xylulose 5-phosphate. Pyruvate + D-Glyceraldehyde 3-phosphate <=> 1-Deoxy-D-xylulose 5-phosphate + CO2 (R05636, EC 2.2.1.7). Catalysed by 1-deoxy-D-xylulose-5-phosphate synthase: dxs (M0C34_15105).
- [Enzyme]-cysteine + L-Cysteine => [Enzyme]-S-sulfanylcysteine. [Enzyme]-cysteine + L-Cysteine <=> [Enzyme]-S-sulfanylcysteine + L-Alanine (R07460, EC 2.8.1.7). Catalysed by cysteine desulfurase: nifS (M0C34_08820), M0C34_13210.

[Modules complete in this genome]
- Thiamine biosynthesis, prokaryotes, AIR (+ DXP/tyrosine) => TMP/TPP (M00127)
